Dimethylallyl diphosphate biosynthesis in Phytophthora rubi

Class: Isoprenoid biosynthesis. Proteins placed by automatic annotation (unreviewed entries).

Other members. Genes: PR003_g25399 (A0A6A4CIG1)
